One subsystem of Path2Models BMID000000141038, a genome-scale metabolic model of Frankia symbiont subsp. Datisca glomerata: 12 reactions and 20 genes.
The model assigns no subsystems; reactions are grouped by the KEGG pathway of their KEGG reaction, so a group may be only a fragment of its pathway. Arrows are two-way because the pipeline did not curate directions.

- D-fructofuranose 1,6-bisphosphate(4-) <-> D-glyceraldehyde 3-phosphate + glycerone phosphate in the intracellular. D-fructose-1,6-bisphosphate D-glyceraldehyde-3-phosphate-lyase (glycerone-phosphate-forming) (EC 4.1.2.13), encoded by FsymDg_0609 or MetaCyc_GHLT_620_MONOMER.
- glycerone phosphate <-> D-glyceraldehyde 3-phosphate in the intracellular. D-glyceraldehyde-3-phosphate aldose-ketose-isomerase (EC 5.3.1.1), encoded by FsymDg_1699 or MetaCyc_GHLT_1718_MONOMER.
- D-glyceraldehyde + glycerone phosphate <-> D-fructofuranose 1-phosphate(2-) in the intracellular. D-Fructose 1-phosphate D-glyceraldehyde-3-phosphate-lyase (EC 4.1.2.13), encoded by FsymDg_0609 or MetaCyc_GHLT_620_MONOMER.
- H(+) + D-fructofuranose 1,6-bisphosphate(4-) + ADP <-> ATP + beta-D-fructofuranose 6-phosphate(2-) in the intracellular. ATP:D-fructose-6-phosphate 1-phosphotransferase (EC 2.7.1.11), encoded by FsymDg_3146 or FsymDg_4192 or FsymDg_0803 or MetaCyc_GHLT_3170_MONOMER or MetaCyc_GHLT_4228_MONOMER.
- H2O + D-fructofuranose 1,6-bisphosphate(4-) <-> beta-D-fructofuranose 6-phosphate(2-) + phosphate in the intracellular. D-Fructose-1,6-bisphosphate 1-phosphohydrolase (EC 3.1.3.11), encoded by FsymDg_0803 or FsymDg_3146 or FsymDg_4192 or MetaCyc_GHLT_818_MONOMER.
- beta-D-fructofuranose 6-phosphate(2-) <-> D-mannopyranose 6-phosphate(2-) in the intracellular. D-mannose-6-phosphate aldose-ketose-isomerase (EC 5.3.1.8), encoded by FsymDg_1088 or MetaCyc_GHLT_1109_MONOMER or MetaCyc_GHLT_1104_MONOMER.
- alpha-D-mannose 1-phosphate(2-) <-> D-mannopyranose 6-phosphate(2-) in the intracellular. D-mannose 6-phosphate 1,6-phosphomutase (EC 5.4.2.8), encoded by FsymDg_1009 or FsymDg_1091 or FsymDg_2174 or MetaCyc_GHLT_2191_MONOMER.
- H(+) + D-fructofuranose 1,6-bisphosphate(4-) + phosphate <-> diphosphate(3-) + beta-D-fructofuranose 6-phosphate(2-) in the intracellular. diphosphate:D-fructose-6-phosphate 1-phosphotransferase (EC 2.7.1.90), encoded by FsymDg_0803 or FsymDg_3146 or FsymDg_4192 or MetaCyc_GHLT_3170_MONOMER.
- H(+) + GTP + alpha-D-mannose 1-phosphate(2-) <-> diphosphate(3-) + GDP-alpha-D-mannose in the intracellular. GTP:alpha-D-mannose-1-phosphate guanylyltransferase (EC 2.7.7.13), encoded by FsymDg_1074 or FsymDg_2174 or MetaCyc_GHLT_1090_MONOMER or MetaCyc_GHLT_2191_MONOMER.
- H(+) + GDP-alpha-D-mannose + phosphate <-> H(+) + GDP(2-) + alpha-D-mannose 1-phosphate(2-) in the intracellular. GDP:D-mannose-1-phosphate guanylyltransferase (EC 2.7.7.22), encoded by FsymDg_1074 or FsymDg_2174.
- H(+) + NADH(2-) + beta-D-fructofuranose <-> D-mannitol + NAD(+) in the intracellular. D-Mannitol:NAD+ 2-oxidoreductase (EC 1.1.1.11, 1.1.1.67), encoded by FsymDg_1473.
- L-rhamnofuranose <-> L-rhamnopyranose in the intracellular. R02438, no gene assigned.

Genes: FsymDg_0609, MetaCyc_GHLT_620_MONOMER, FsymDg_1699, MetaCyc_GHLT_1718_MONOMER, FsymDg_3146, FsymDg_4192, FsymDg_0803, MetaCyc_GHLT_3170_MONOMER, MetaCyc_GHLT_4228_MONOMER, MetaCyc_GHLT_818_MONOMER, FsymDg_1473, FsymDg_1088, MetaCyc_GHLT_1109_MONOMER, MetaCyc_GHLT_1104_MONOMER, FsymDg_1009, FsymDg_1091, FsymDg_2174, MetaCyc_GHLT_2191_MONOMER, FsymDg_1074, MetaCyc_GHLT_1090_MONOMER

Subsystem: Fructose and mannose metabolism